C5-Branched dibasic acid metabolism - Candidatus Sulfurimonas marisnigri
KEGG pathway smas00660
Organism: Candidatus Sulfurimonas marisnigri (Prokaryotes > Bacteria > Campylobacterota > Sulfurimonas)
Derived from the reference map by orthology, which does not show that the pathway is active here.
Class: Metabolism > Carbohydrate metabolism

Isoleucine biosynthesis, pyruvate => 2-oxobutanoate (module M00535, partly present):
1. Pyruvate => (R)-2-Methylmalate. Reaction R07399. No gene is listed for this step.
2. (R)-2-Methylmalate <=> 2-Methylmaleate. (R)-2-Methylmalate <=> 2-Methylmaleate + H2O (R03896, EC 4.2.1.35). Catalysed by 3-isopropylmalate/(R)-2-methylmalate dehydratase large subunit: HUE87_12125; 3-isopropylmalate/(R)-2-methylmalate dehydratase small subunit: HUE87_06310.
3. 2-Methylmaleate <=> D-erythro-3-Methylmalate. 2-Methylmaleate + H2O <=> D-erythro-3-Methylmalate (R03898, EC 4.2.1.35). Catalysed by 3-isopropylmalate/(R)-2-methylmalate dehydratase large subunit: HUE87_12125; 3-isopropylmalate/(R)-2-methylmalate dehydratase small subunit: HUE87_06310.
4. D-erythro-3-Methylmalate <=> 2-Oxobutanoate. 2-Oxobutanoate + CO2 + NADH + H+ <=> D-erythro-3-Methylmalate + NAD+ (R00994, EC 1.1.1.85). Catalysed by 3-isopropylmalate dehydrogenase: leuB (HUE87_06315).

Further reactions:
  Pyruvate => (S)-2-Acetolactate. (S)-2-Acetolactate + CO2 <=> 2 Pyruvate (R00226, EC 2.2.1.6). Catalysed by acetolactate synthase I/II/III large subunit: HUE87_06885; acetolactate synthase I/III small subunit: ilvN (HUE87_06880).
  Itaconate <=> Itaconyl-CoA. ATP + Itaconate + CoA <=> ADP + Orthophosphate + Itaconyl-CoA (R02404, EC 6.2.1.5). Catalysed by succinyl-CoA synthetase alpha subunit: sucD (HUE87_06720); succinyl-CoA synthetase beta subunit: sucC (HUE87_06725).
